L-methionine biosynthesis via de novo pathway in Haloarcula hispanica N601

Class: Amino-acid biosynthesis. Proteins placed by automatic annotation (unreviewed entries).

Sub-pathway: L-homoserine from L-aspartate
Step 1 of 3: aspartate kinase (EC 2.7.2.4). Genes: HISP_15635 (V5TPU4)
  L-aspartate + ATP = 4-phospho-L-aspartate + ADP [RHEA:23776]

Sub-pathway: O-acetyl-L-homoserine from L-homoserine
Step 1 of 1: homoserine O-acetyltransferase (EC 2.3.1.31). Genes: metXA (HISP_01685, V5TIH0)
  L-homoserine + acetyl-CoA = O-acetyl-L-homoserine + CoA [RHEA:13701]

Not placed at a step:
Other members. Genes: HISP_14450 (V5TQD5)
